TRNA-queuosine biosynthesis in Pustulibacterium marinum

Class: tRNA modification. Proteins placed by automatic annotation (unreviewed entries).

Member: tRNA-guanosine(34) preQ1 transglycosylase (EC 2.4.2.29). Genes: tgt (SAMN05216480_102110, A0A1I7FQ31)
  7-aminomethyl-7-carbaguanine + guanosine(34) in tRNA = 7-aminomethyl-7-carbaguanosine(34) in tRNA + guanine [RHEA:24104]
Member: S-adenosylmethionine:tRNA ribosyltransferase-isomerase (EC 2.4.99.17). Genes: queA (SAMN05216480_10597, A0A1I7GMJ7)
  7-aminomethyl-7-carbaguanosine(34) in tRNA + S-adenosyl-L-methionine = epoxyqueuosine(34) in tRNA + adenine + L-methionine + 2 H(+) [RHEA:32155]
Member: epoxyqueuosine reductase (EC 1.17.99.6). Genes: queG (SAMN05216480_10832, A0A1I7HAI4)
  epoxyqueuosine(34) in tRNA + AH2 = queuosine(34) in tRNA + A + H2O [RHEA:32159]
